KDO(2)-lipid A biosynthesis in Helicobacter cetorum MIT 00-7128

Class: Glycolipid biosynthesis. Proteins placed by automatic annotation (unreviewed entries).

Other members. Genes: acpP (HCW_06340, I0ENK9)
